Peptidoglycan biosynthesis in Poriferisphaera corsica

Class: Cell wall biogenesis. Proteins placed by automatic annotation (unreviewed entries).

Member: D-alanine--D-alanine ligase (EC 6.3.2.4). Genes: ddl (KS4_01000, A0A517YPC0)
  2 D-alanine + ATP = D-alanyl-D-alanine + ADP + phosphate + H(+) [RHEA:11224]
Member: UDP-N-acetylmuramate dehydrogenase (EC 1.3.1.98). Genes: murB (KS4_05690, A0A517YQN4)
  UDP-N-acetyl-alpha-D-muramate + NADP(+) = UDP-N-acetyl-3-O-(1-carboxyvinyl)-alpha-D-glucosamine + NADPH + H(+) [RHEA:12248]
Member: UDP-N-acetylmuramoyl-L-alanine--D-glutamate ligase (EC 6.3.2.9). Genes: murD (KS4_29990, A0A517YXH1)
  UDP-N-acetyl-alpha-D-muramoyl-L-alanine + D-glutamate + ATP = UDP-N-acetyl-alpha-D-muramoyl-L-alanyl-D-glutamate + ADP + phosphate + H(+) [RHEA:16429]
Member: UDP-N-acetylglucosamine 1-carboxyvinyltransferase (EC 2.5.1.7). Genes: murA (KS4_01560, A0A517YPH7)
  phosphoenolpyruvate + UDP-N-acetyl-alpha-D-glucosamine = UDP-N-acetyl-3-O-(1-carboxyvinyl)-alpha-D-glucosamine + phosphate [RHEA:18681]
Member: UDP-N-acetylmuramate--L-alanine ligase (EC 6.3.2.8). Genes: murC (KS4_34040, A0A517YYM4)
  UDP-N-acetyl-alpha-D-muramate + L-alanine + ATP = UDP-N-acetyl-alpha-D-muramoyl-L-alanine + ADP + phosphate + H(+) [RHEA:23372]
Member: UDP-N-acetylmuramoyl-L-alanyl-D-glutamate--2,6-diaminopimelate ligase (EC 6.3.2.13). Genes: murE (KS4_35890, A0A517YZ55)
  UDP-N-acetyl-alpha-D-muramoyl-L-alanyl-D-glutamate + meso-2,6-diaminopimelate + ATP = UDP-N-acetyl-alpha-D-muramoyl-L-alanyl-gamma-D-glutamyl-meso-2,6-diaminopimelate + ADP + phosphate + H(+) [RHEA:23676]
Member: UDP-N-acetylmuramoyl-tripeptide--D-alanyl-D-alanine ligase (EC 6.3.2.10). Genes: murF (KS4_35850, A0A517YZ52)
  D-alanyl-D-alanine + UDP-N-acetyl-alpha-D-muramoyl-L-alanyl-gamma-D-glutamyl-meso-2,6-diaminopimelate + ATP = UDP-N-acetyl-alpha-D-muramoyl-L-alanyl-gamma-D-glutamyl-meso-2,6-diaminopimeloyl-D-alanyl-D-alanine + ADP + phosphate + H(+) [RHEA:28374]
Member: phospho-N-acetylmuramoyl-pentapeptide-transferase (EC 2.7.8.13). Genes: mraY (KS4_35070, A0A517YYY2)
  UDP-N-acetyl-alpha-D-muramoyl-L-alanyl-gamma-D-glutamyl-meso-2,6-diaminopimeloyl-D-alanyl-D-alanine + di-trans,octa-cis-undecaprenyl phosphate = di-trans,octa-cis-undecaprenyl diphospho-N-acetyl-alpha-D-muramoyl-L-alanyl-D-glutamyl-meso-2,6-diaminopimeloyl-D-alanyl-D-alanine + UMP [RHEA:28386]
Member: undecaprenyldiphospho-muramoylpentapeptide beta-N-acetylglucosaminyltransferase (EC 2.4.1.227). Genes: murG (KS4_07000, A0A517YR07)
  di-trans,octa-cis-undecaprenyl diphospho-N-acetyl-alpha-D-muramoyl-L-alanyl-D-glutamyl-meso-2,6-diaminopimeloyl-D-alanyl-D-alanine + UDP-N-acetyl-alpha-D-glucosamine = di-trans,octa-cis-undecaprenyl diphospho-[N-acetyl-alpha-D-glucosaminyl-(1->4)]-N-acetyl-alpha-D-muramoyl-L-alanyl-D-glutamyl-meso-2,6-diaminopimeloyl-D-alanyl-D-alanine + UDP + H(+) [RHEA:31227]
Other members. Genes: ykuD (KS4_17620, A0A517YU08), murJ (KS4_30630, A0A517YXN9)
